carotenoid cleavage

Organism: Zea mays P39
Source: MaizeGDB_E2P2_P39 E2P2 pathway table (computationally predicted pathway/genome database)

Identifier: PWY-6806
Synonyms: carotenoid degradation; apocarotenoid biosynthesis
Pathway class: Metabolic Clusters; Terpenoid Degradation
Evidence in the reference record: experimental
References: PMID 11316814, 19120446, 15342640

Summary (from the reference record of this pathway):
Carotenoid cleavage dioxygenases (CCD) catalyze the oxidative cleavage of C-C double-bonds in carotenoids forming apocarotenoids [PMID 16616608, 20670614]. Apocarotenoids is a diverse class of compounds that play important physiological roles. For example, vitamin A (retinol and retinal) is required for vision in animals, abscisic acid is required for seed development in plants, and many small volatile aroma compounds such as beta-ionone give the characteristic of fruits and flowers. Some CCDs recognize specific carotenoid substrates, whereas others act upon a broad range of substrates. Some cleave specific double bonds while others can cleave double bonds at different positions. So far the best characterized plant CCDs include CCD1, CCD4, CCD7, CCD8, ZCD and LCD. CCD1 and CCD4 have been isolated from a number of plant species [PMID 11316814, 19264332, 15584954, 19120446, 18611853]. They generally show promiscuity in choice of substrates. For example, the rice CCD1, like the Arabidopsis CCD1, cleaves both linear and cyclic carotenoids at the 9,10 and 9',10' positions. In addition, the rice CCD1 also cleaves 5',6' and 7',8' double bonds in combination with cleavage at the 9,10 double bond [PMID 19120446]. The Arabidopsis CCD7 catalyzes a specific asymmetric 9,10-cleavage of beta-carotene to produce beta-ionone (C13) and 10'-apo-beta-carotenal (C27) [PMID 15342640]. 10'-apo-beta-carotenal is further cleaved by CCD8 [PMID 15342640]. ZCD from Crocus sativus is a zeaxanthin-specific CCD that cleaves 7,8(7',8') double bonds [PMID 12509521]. LCD from Bixa orellana is a lycopene-specific CCD that recognizes 5,6(5',6') double bonds [PMID 12829782]. Besides CCDs, Nine-cis-epoxy-carotenoid dioxygenases (NCEDs) is another enzyme class that catalyzes the oxidative cleavage of carotenoids. They specifically cleave the 11,12(11',12') double bond of 9-cis-violaxanthin or 9-cis-neoxanthin which leads to the synthesis of abscisic acid in plants [PMID 11532178].

Steps:
1. β-carotene + dioxygen => all-trans-10'-apo-β-carotenal + β-ionone (EC 1.13.11.71; RXN-10741)
   no enzyme is linked to this step in the database
2. all-trans-10'-apo-β-carotenal + dioxygen => 13-apo-β-carotenone + (2E,4E,6E)-4-methylocta-2,4,6-trienedial (EC 1.13.11.70; RXN-12393)
   enzyme: all-trans-10'-apo-beta-carotenal 13,14-cleaving dioxygenase, encoded by Zm00040ab163250
3. all-trans-lycopene + 2 dioxygen => 4,9-dimethyldodeca-2,4,6,8,10-pentaene-1,12-dial + 2 pseudoionone (RXN-12394)
   no enzyme is linked to this step in the database
4. all-trans-lycopene + 2 dioxygen => 4,9,13-trimethyltetradeca-2,4,6,8,10,12-hexaene-1,14-dial + pseudoionone + geranial (RXN-12395)
   no enzyme is linked to this step in the database
5. all-trans-lycopene + 2 dioxygen => pseudoionone + 4,8,13-trimethylhexadeca-heptaenedial + sulcatone (RXN-12396)
   no enzyme is linked to this step in the database
6. zeaxanthin + 2 dioxygen => crocetin dialdehyde + 2 (3S)-3-hydroxycyclocitral (EC 1.14.99.42; RXN-8469)
   no enzyme is linked to this step in the database
7. all-trans-lycopene + 2 dioxygen => 2 sulcatone + bixin aldehyde (EC 1.13.12; RXN-8236)
   no enzyme is linked to this step in the database
8. violaxanthin + 2 dioxygen => 2 5,6-epoxy-3-hydroxy-9-apo-β-caroten-9-one + 4,9-dimethyldodeca-2,4,6,8,10-pentaene-1,12-dial (EC 1.13.11; RXN-7886)
   no enzyme is linked to this step in the database
9. zeaxanthin + 2 dioxygen => 2 3-hydroxy-β-ionone + 4,9-dimethyldodeca-2,4,6,8,10-pentaene-1,12-dial (EC 1.14.99; RXN-7885)
   no enzyme is linked to this step in the database
10. lutein + 2 dioxygen => 3-hydroxy-β-ionone + 3-hydroxy-9-apo-δ-caroten-9-one + 4,9-dimethyldodeca-2,4,6,8,10-pentaene-1,12-dial (EC 1.13.11; RXN-7884)
   no enzyme is linked to this step in the database
11. β-carotene + 2 dioxygen => 2 β-ionone + 4,9-dimethyldodeca-2,4,6,8,10-pentaene-1,12-dial (EC 1.13.11; RXN-7883)
   no enzyme is linked to this step in the database

Genes (1): Zm00040ab163250
